Organism: Zea mays
Source: MapMan bin assignment (MapMan store resource 537)

Genes assigned to this bin (1):
- LOC100280057 (exosome complex exonuclease RRP46)

MapMan bin: RNA processing > RNA homeostasis > Exosome complex > EXO9 core complex > component RRP46
Identifier: 16.4.2.1.6
Parent bin: RNA processing > RNA homeostasis > Exosome complex > EXO9 core complex
